Reactions with no subsystem in Lelliottia amnigena
Subsystem of Lelliottia_amnigena_S3_bc3_testmultiplegenomes (TheMEMOLab/SalmonMicrobialGenomeAtlas_SMGA), a genome-scale metabolic model of Lelliottia amnigena. It holds 27 reactions and 77 genes.

reaction | equation | compartment | EC | gene rule | PMID
ASR: arsenate reductase | arsenate + 2 Reduced glutathione => arsenite + Oxidized glutathione + Water | cytosol | 1.20.4.1 | Lelliottia_amnigena_S3_bc3__testmultiplegenomes.RAST.CDS.4193 | -
ATPS4r: ATP synthase (four protons for one ATP) | ADP [cytosol] + 4 proton [extracellular space] + hydrogenphosphate [cytosol] <=> ATP [cytosol] + Water [cytosol] + 3 proton [cytosol] | several | 3.6.3.14 | Lelliottia_amnigena_S3_bc3__testmultiplegenomes.RAST.CDS.2508 or Lelliottia_amnigena_S3_bc3__testmultiplegenomes.RAST.CDS.2507 or ((Lelliottia_amnigena_S3_bc3__testmultiplegenomes.RAST.CDS.2512 or Lelliottia_amnigena_S3_bc3__testmultiplegenomes.RAST.CDS.2513) and Lelliottia_amnigena_S3_bc3__testmultiplegenomes.RAST.CDS.2505 and (Lelliottia_amnigena_S3_bc3__testmultiplegenomes.RAST.CDS.2511 or Lelliottia_amnigena_S3_bc3__testmultiplegenomes.RAST.CDS.2510) and Lelliottia_amnigena_S3_bc3__testmultiplegenomes.RAST.CDS.2509 and Lelliottia_amnigena_S3_bc3__testmultiplegenomes.RAST.CDS.2514) or Lelliottia_amnigena_S3_bc3__testmultiplegenomes.RAST.CDS.2506 | -
ENTCS: enterochelin synthase | 3 (2,3-Dihydroxybenzoyl)adenylate + 3 L-seryl-AMP => 6 AMP + Enterochelin + 9 proton | cytosol | - | Lelliottia_amnigena_S3_bc3__testmultiplegenomes.RAST.CDS.3694 | -
FDH2: formate dehydrogenase (quinone-8: 2 protons) | Formate [cytosol] + 3 proton [cytosol] + Ubiquinone-8 [cytosol] => Carbon dioxide [cytosol] + 2 proton [extracellular space] + Ubiquinol-8 [cytosol] | several | 1.2.2.1 | (Lelliottia_amnigena_S3_bc3__testmultiplegenomes.RAST.CDS.4421 or Lelliottia_amnigena_S3_bc3__testmultiplegenomes.RAST.CDS.81) and (Lelliottia_amnigena_S3_bc3__testmultiplegenomes.RAST.CDS.82 or Lelliottia_amnigena_S3_bc3__testmultiplegenomes.RAST.CDS.83 or Lelliottia_amnigena_S3_bc3__testmultiplegenomes.RAST.CDS.4420) and Lelliottia_amnigena_S3_bc3__testmultiplegenomes.RAST.CDS.2451 and Lelliottia_amnigena_S3_bc3__testmultiplegenomes.RAST.CDS.2450 and (Lelliottia_amnigena_S3_bc3__testmultiplegenomes.RAST.CDS.86 or Lelliottia_amnigena_S3_bc3__testmultiplegenomes.RAST.CDS.85 or Lelliottia_amnigena_S3_bc3__testmultiplegenomes.RAST.CDS.84) and (Lelliottia_amnigena_S3_bc3__testmultiplegenomes.RAST.CDS.2850 or Lelliottia_amnigena_S3_bc3__testmultiplegenomes.RAST.CDS.2849 or Lelliottia_amnigena_S3_bc3__testmultiplegenomes.RAST.CDS.4422) and (Lelliottia_amnigena_S3_bc3__testmultiplegenomes.RAST.CDS.2448 or Lelliottia_amnigena_S3_bc3__testmultiplegenomes.RAST.CDS.4418 or Lelliottia_amnigena_S3_bc3__testmultiplegenomes.RAST.CDS.4419 or Lelliottia_amnigena_S3_bc3__testmultiplegenomes.RAST.CDS.2449) | -
FDMO: FMNH2-dependent monooxygenase | Reduced FMN + Isethionic acid + O2 => FMN + glycolaldehyde + Water + proton + Sulfite | cytosol | 1.14.14.5 | Lelliottia_amnigena_S3_bc3__testmultiplegenomes.RAST.CDS.4063 | -
bio1 | 0.00280616 10-Formyltetrahydrofolate + 0.00280616 2-Demethylmenaquinone 8 + 0.00280616 5-Methyltetrahydrofolate + 0.00280616 acyl carrier protein + 0.0250106 Peptidoglycan polymer (n subunits) + 0.00280616 Adenosylcobalamin + 0.427934 L-alanine + 0.00280616 S-Adenosyl-L-methionine + 0.246697 L-arginine + 0.200831 L-asparagine + 0.200831 L-aspartate + 40.1102 ATP + 0.00280616 Biotin + 0.00280616 calcium(2+) + 0.00280616 Chloride + 0.0311453 cardiolipin (tetraoctadecanoyl, n-C18:0) + 0.00280616 Coenzyme A + 0.00280616 Co2+ + 0.0250106 core oligosaccharide lipid A + 0.0841036 CTP + 0.00280616 Cu2+ + 0.0761465 L-cysteine + 0.015091 dATP + 0.0169494 dCTP + 0.0169494 dGTP + DNA replication + 0.015091 dTTP + 0.00280616 Flavin adenine dinucleotide oxidized + 0.00280616 Fe2+ + 0.00280616 Fe3+ + 0.00280616 FMN + 0.219088 L-glutamine + 0.219088 L-glutamate + 0.50987 Glycine + 0.00280616 Reduced glutathione + 0.135407 GTP + 35.5403 Water + 0.0792636 L-histidine + 0.241799 L-isoleucine + 0.00280616 potassium + 0.375389 L-leucine + 0.285438 L-lysine + 0.127801 L-methionine + 0.00280616 magnesium + 0.00280616 Mn2+ + 0.00280616 Menaquinone 8 + 0.00280616 Nicotinamide adenine dinucleotide + 0.00280616 Nicotinamide adenine dinucleotide phosphate + 0.0311453 phosphatidylethanolamine (dioctadecanoyl, n-C18:0) + 0.0311453 Phosphatidylglycerol (dioctadecanoyl, n-C18:0) + 0.154519 L-phenylalanine + 0.00280616 Protoheme + 0.184355 L-proline + Protein biosynthesis + 0.00280616 Putrescine + 0.00280616 Pyridoxal 5-phosphate + 0.00280616 Ubiquinone-8 + 0.00280616 Riboflavin + RNA transcription + 0.179456 L-serine + 0.00280616 Siroheme + 0.00280616 sulfate + 0.00280616 Spermidine + 0.00280616 5,6,7,8-Tetrahydrofolate + 0.00280616 Thiamine diphosphate + 0.211073 L-threonine + 0.0472019 L-tryptophan + 0.120677 L-tyrosine + 0.00280616 UDP-N-acetyl-alpha-D-glucosamine(2-) + 0.0250106 Undecaprenyl diphosphate + 0.0908319 UTP + 0.352233 L-valine + 0.00280616 Zinc => 0.0250106 Peptidoglycan polymer (n-1 subunits) + 40 ADP + 0.00280616 apoprotein + Produced biomass + 0.00280616 Cobinamide + 0.00280616 5,6-Dimethylbenzimidazole + 40 proton + 39.9972 hydrogenphosphate + 0.484599 Diphosphate | cytosol | - | - | -
FDMO2: FMNH2-dependent monooxygenase (methanesulfonate) | Reduced FMN + methanesulfonate + O2 => formaldehyde + FMN + Water + proton + Sulfite | cytosol | 1.14.14.34, 1.14.14.5, 1.14.14. | Lelliottia_amnigena_S3_bc3__testmultiplegenomes.RAST.CDS.4063 | -
FDMO3: FMNH2-dependent monooxygenase (ethanesulfonate) | ethanesulfonate + Reduced FMN + O2 => Acetaldehyde + FMN + Water + proton + Sulfite | cytosol | - | Lelliottia_amnigena_S3_bc3__testmultiplegenomes.RAST.CDS.4063 | -
FDMO4: FMNH2-dependent monooxygenase (butanesulfonate) | butanesulfonate + Reduced FMN + O2 => Butanal + FMN + Water + proton + Sulfite | cytosol | 1.14.14.5 | Lelliottia_amnigena_S3_bc3__testmultiplegenomes.RAST.CDS.4063 | -
FDMO6: FMNH2-dependent monooxygenase (sulfoacetate) | Reduced FMN + O2 + sulfoacetate => FMN + glyoxylate + Water + proton + Sulfite | cytosol | - | Lelliottia_amnigena_S3_bc3__testmultiplegenomes.RAST.CDS.4063 | -
FLVR: flavin reductase | proton + Nicotinamide adenine dinucleotide phosphate - reduced + Riboflavin => Nicotinamide adenine dinucleotide phosphate + Reduced riboflavin | cytosol | 1.5.1.30, 1.5.1.41 | Lelliottia_amnigena_S3_bc3__testmultiplegenomes.RAST.CDS.2297 | -
FLVRx: flavin reductase (NAD) | proton + Nicotinamide adenine dinucleotide - reduced + Riboflavin => Nicotinamide adenine dinucleotide + Reduced riboflavin | cytosol | 1.5.1.36, 1.5.1.41 | Lelliottia_amnigena_S3_bc3__testmultiplegenomes.RAST.CDS.2297 | -
FRDO: frdo | Reduced ferredoxin + Nicotinamide adenine dinucleotide phosphate => Oxidized ferredoxin + proton + Nicotinamide adenine dinucleotide phosphate - reduced | cytosol | 1.18.1.2 | Lelliottia_amnigena_S3_bc3__testmultiplegenomes.RAST.CDS.2405 | -
HYD1: hydrogenase (ubiquinone-8: 2 protons) | Hydrogen [cytosol] + 2 proton [cytosol] + Ubiquinone-8 [cytosol] => 2 proton [extracellular space] + Ubiquinol-8 [cytosol] | several | - | (Lelliottia_amnigena_S3_bc3__testmultiplegenomes.RAST.CDS.185 or Lelliottia_amnigena_S3_bc3__testmultiplegenomes.RAST.CDS.3835 or Lelliottia_amnigena_S3_bc3__testmultiplegenomes.RAST.CDS.186) and Lelliottia_amnigena_S3_bc3__testmultiplegenomes.RAST.CDS.1457 and Lelliottia_amnigena_S3_bc3__testmultiplegenomes.RAST.CDS.1461 and Lelliottia_amnigena_S3_bc3__testmultiplegenomes.RAST.CDS.1462 and Lelliottia_amnigena_S3_bc3__testmultiplegenomes.RAST.CDS.1459 and Lelliottia_amnigena_S3_bc3__testmultiplegenomes.RAST.CDS.1458 and Lelliottia_amnigena_S3_bc3__testmultiplegenomes.RAST.CDS.1460 | -
NADH5: NADH dehydrogenase (ubiquinone-8 ) | proton + Nicotinamide adenine dinucleotide - reduced + Ubiquinone-8 => Nicotinamide adenine dinucleotide + Ubiquinol-8 | cytosol | - | (Lelliottia_amnigena_S3_bc3__testmultiplegenomes.RAST.CDS.78 or Lelliottia_amnigena_S3_bc3__testmultiplegenomes.RAST.CDS.4249) or Lelliottia_amnigena_S3_bc3__testmultiplegenomes.RAST.CDS.2824 or Lelliottia_amnigena_S3_bc3__testmultiplegenomes.RAST.CDS.147 | -
NADH6: NADH dehydrogenase (ubiquinone-8 & 3.5 protons) | 4.5 proton [cytosol] + Nicotinamide adenine dinucleotide - reduced [cytosol] + Ubiquinone-8 [cytosol] => 3.5 proton [extracellular space] + Nicotinamide adenine dinucleotide [cytosol] + Ubiquinol-8 [cytosol] | several | 1.6.5.3 | Lelliottia_amnigena_S3_bc3__testmultiplegenomes.RAST.CDS.1017 and Lelliottia_amnigena_S3_bc3__testmultiplegenomes.RAST.CDS.1027 and Lelliottia_amnigena_S3_bc3__testmultiplegenomes.RAST.CDS.1019 and Lelliottia_amnigena_S3_bc3__testmultiplegenomes.RAST.CDS.1020 and Lelliottia_amnigena_S3_bc3__testmultiplegenomes.RAST.CDS.1015 and Lelliottia_amnigena_S3_bc3__testmultiplegenomes.RAST.CDS.1024 and Lelliottia_amnigena_S3_bc3__testmultiplegenomes.RAST.CDS.1025 and Lelliottia_amnigena_S3_bc3__testmultiplegenomes.RAST.CDS.1025 and Lelliottia_amnigena_S3_bc3__testmultiplegenomes.RAST.CDS.1021 and Lelliottia_amnigena_S3_bc3__testmultiplegenomes.RAST.CDS.1018 and Lelliottia_amnigena_S3_bc3__testmultiplegenomes.RAST.CDS.1023 and Lelliottia_amnigena_S3_bc3__testmultiplegenomes.RAST.CDS.1026 and Lelliottia_amnigena_S3_bc3__testmultiplegenomes.RAST.CDS.1022 and Lelliottia_amnigena_S3_bc3__testmultiplegenomes.RAST.CDS.1016 | -
NO3R1: Nitrate reductase (Ubiquinol-8) | 2 proton [cytosol] + Nitrate [cytosol] + Ubiquinol-8 [cytosol] => Water [cytosol] + 2 proton [extracellular space] + Nitrite [cytosol] + Ubiquinone-8 [cytosol] | several | - | ((Lelliottia_amnigena_S3_bc3__testmultiplegenomes.RAST.CDS.388 or Lelliottia_amnigena_S3_bc3__testmultiplegenomes.RAST.CDS.97) and (Lelliottia_amnigena_S3_bc3__testmultiplegenomes.RAST.CDS.389 or Lelliottia_amnigena_S3_bc3__testmultiplegenomes.RAST.CDS.96) and (Lelliottia_amnigena_S3_bc3__testmultiplegenomes.RAST.CDS.390 or Lelliottia_amnigena_S3_bc3__testmultiplegenomes.RAST.CDS.95 or Lelliottia_amnigena_S3_bc3__testmultiplegenomes.RAST.CDS.94) and (Lelliottia_amnigena_S3_bc3__testmultiplegenomes.RAST.CDS.387 or Lelliottia_amnigena_S3_bc3__testmultiplegenomes.RAST.CDS.98)) or Lelliottia_amnigena_S3_bc3__testmultiplegenomes.RAST.CDS.396 | -
NTRIR2x: nitrite Reductase (NADH) | 5 proton + 3 Nicotinamide adenine dinucleotide - reduced + Nitrite => 2 Water + 3 Nicotinamide adenine dinucleotide + Ammonium | cytosol | 1.7.1.15, 1.7.1.4 | (Lelliottia_amnigena_S3_bc3__testmultiplegenomes.RAST.CDS.2114 or Lelliottia_amnigena_S3_bc3__testmultiplegenomes.RAST.CDS.398 or Lelliottia_amnigena_S3_bc3__testmultiplegenomes.RAST.CDS.397) and Lelliottia_amnigena_S3_bc3__testmultiplegenomes.RAST.CDS.396 and Lelliottia_amnigena_S3_bc3__testmultiplegenomes.RAST.CDS.2115 | -
NTRIR2y: Nitrite reductase (NADP) | 5 proton + 3 Nicotinamide adenine dinucleotide phosphate - reduced + Nitrite => 2 Water + 3 Nicotinamide adenine dinucleotide phosphate + Ammonium | cytosol | 1.7.1.4 | Lelliottia_amnigena_S3_bc3__testmultiplegenomes.RAST.CDS.2115 or (Lelliottia_amnigena_S3_bc3__testmultiplegenomes.RAST.CDS.397 or Lelliottia_amnigena_S3_bc3__testmultiplegenomes.RAST.CDS.2114 or Lelliottia_amnigena_S3_bc3__testmultiplegenomes.RAST.CDS.398) | -
PPK2: polyphosphate kinase | ATP + Diphosphate => ADP + triphosphate(5-) | cytosol | - | Lelliottia_amnigena_S3_bc3__testmultiplegenomes.RAST.CDS.1185 | -
PPKr: polyphosphate kinase | ATP + hydrogenphosphate <=> ADP + Diphosphate | cytosol | - | Lelliottia_amnigena_S3_bc3__testmultiplegenomes.RAST.CDS.1185 | -
DMSOR1: Dimethyl sulfoxide reductase (Menaquinol 8) | Dimethyl sulfoxide + Menaquinol 8 => Dimethyl sulfide + Water + Menaquinone 8 | cytosol | - | (Lelliottia_amnigena_S3_bc3__testmultiplegenomes.RAST.CDS.4021 or Lelliottia_amnigena_S3_bc3__testmultiplegenomes.RAST.CDS.4020) or Lelliottia_amnigena_S3_bc3__testmultiplegenomes.RAST.CDS.4023 or Lelliottia_amnigena_S3_bc3__testmultiplegenomes.RAST.CDS.4022 | -
NADH10: NADH dehydrogenase (menaquinone-8 & 0 protons) | proton + Menaquinone 8 + Nicotinamide adenine dinucleotide - reduced => Menaquinol 8 + Nicotinamide adenine dinucleotide | cytosol | - | Lelliottia_amnigena_S3_bc3__testmultiplegenomes.RAST.CDS.78 or Lelliottia_amnigena_S3_bc3__testmultiplegenomes.RAST.CDS.4249 | -
NO3R2: Nitrate reductase (Menaquinol-8) | 2 proton [cytosol] + Menaquinol 8 [cytosol] + Nitrate [cytosol] => Water [cytosol] + 2 proton [extracellular space] + Menaquinone 8 [cytosol] + Nitrite [cytosol] | several | - | ((Lelliottia_amnigena_S3_bc3__testmultiplegenomes.RAST.CDS.94 or Lelliottia_amnigena_S3_bc3__testmultiplegenomes.RAST.CDS.95 or Lelliottia_amnigena_S3_bc3__testmultiplegenomes.RAST.CDS.390) and (Lelliottia_amnigena_S3_bc3__testmultiplegenomes.RAST.CDS.387 or Lelliottia_amnigena_S3_bc3__testmultiplegenomes.RAST.CDS.98) and (Lelliottia_amnigena_S3_bc3__testmultiplegenomes.RAST.CDS.97 or Lelliottia_amnigena_S3_bc3__testmultiplegenomes.RAST.CDS.388) and (Lelliottia_amnigena_S3_bc3__testmultiplegenomes.RAST.CDS.96 or Lelliottia_amnigena_S3_bc3__testmultiplegenomes.RAST.CDS.389)) or Lelliottia_amnigena_S3_bc3__testmultiplegenomes.RAST.CDS.396 or (Lelliottia_amnigena_S3_bc3__testmultiplegenomes.RAST.CDS.398 or Lelliottia_amnigena_S3_bc3__testmultiplegenomes.RAST.CDS.2114 or Lelliottia_amnigena_S3_bc3__testmultiplegenomes.RAST.CDS.397) | -
DMSOR2: Dimethyl sulfoxide reductase (Demethylmenaquinol 8) | 2-Demethylmenaquinol 8 + Dimethyl sulfoxide => 2-Demethylmenaquinone 8 + Dimethyl sulfide + Water | cytosol | - | (Lelliottia_amnigena_S3_bc3__testmultiplegenomes.RAST.CDS.4021 or Lelliottia_amnigena_S3_bc3__testmultiplegenomes.RAST.CDS.4020) or Lelliottia_amnigena_S3_bc3__testmultiplegenomes.RAST.CDS.4023 or Lelliottia_amnigena_S3_bc3__testmultiplegenomes.RAST.CDS.4022 | -
NADH9: NADH dehydrogenase (demethylmenaquinone-8 & 0 protons) | 2-Demethylmenaquinone 8 + proton + Nicotinamide adenine dinucleotide - reduced => 2-Demethylmenaquinol 8 + Nicotinamide adenine dinucleotide | cytosol | - | Lelliottia_amnigena_S3_bc3__testmultiplegenomes.RAST.CDS.4249 or Lelliottia_amnigena_S3_bc3__testmultiplegenomes.RAST.CDS.78 | -
TMAOR2: Trimethylamine N-oxide reductase (demethylmenaquinol 8) | 2-Demethylmenaquinol 8 + proton + Trimethylamine N-oxide => 2-Demethylmenaquinone 8 + Water + trimethylamine | cytosol | - | (Lelliottia_amnigena_S3_bc3__testmultiplegenomes.RAST.CDS.4020 or Lelliottia_amnigena_S3_bc3__testmultiplegenomes.RAST.CDS.4021) or Lelliottia_amnigena_S3_bc3__testmultiplegenomes.RAST.CDS.4023 or Lelliottia_amnigena_S3_bc3__testmultiplegenomes.RAST.CDS.4022 | -

Genes: Lelliottia_amnigena_S3_bc3__testmultiplegenomes.RAST.CDS.4193, Lelliottia_amnigena_S3_bc3__testmultiplegenomes.RAST.CDS.2508, Lelliottia_amnigena_S3_bc3__testmultiplegenomes.RAST.CDS.2507, Lelliottia_amnigena_S3_bc3__testmultiplegenomes.RAST.CDS.2512, Lelliottia_amnigena_S3_bc3__testmultiplegenomes.RAST.CDS.2513, Lelliottia_amnigena_S3_bc3__testmultiplegenomes.RAST.CDS.2505, Lelliottia_amnigena_S3_bc3__testmultiplegenomes.RAST.CDS.2511, Lelliottia_amnigena_S3_bc3__testmultiplegenomes.RAST.CDS.2510, Lelliottia_amnigena_S3_bc3__testmultiplegenomes.RAST.CDS.2509, Lelliottia_amnigena_S3_bc3__testmultiplegenomes.RAST.CDS.2514, Lelliottia_amnigena_S3_bc3__testmultiplegenomes.RAST.CDS.2506, Lelliottia_amnigena_S3_bc3__testmultiplegenomes.RAST.CDS.4021, Lelliottia_amnigena_S3_bc3__testmultiplegenomes.RAST.CDS.4020, Lelliottia_amnigena_S3_bc3__testmultiplegenomes.RAST.CDS.4023, Lelliottia_amnigena_S3_bc3__testmultiplegenomes.RAST.CDS.4022, Lelliottia_amnigena_S3_bc3__testmultiplegenomes.RAST.CDS.3694, Lelliottia_amnigena_S3_bc3__testmultiplegenomes.RAST.CDS.4421, Lelliottia_amnigena_S3_bc3__testmultiplegenomes.RAST.CDS.81, Lelliottia_amnigena_S3_bc3__testmultiplegenomes.RAST.CDS.82, Lelliottia_amnigena_S3_bc3__testmultiplegenomes.RAST.CDS.83, Lelliottia_amnigena_S3_bc3__testmultiplegenomes.RAST.CDS.4420, Lelliottia_amnigena_S3_bc3__testmultiplegenomes.RAST.CDS.2451, Lelliottia_amnigena_S3_bc3__testmultiplegenomes.RAST.CDS.2450, Lelliottia_amnigena_S3_bc3__testmultiplegenomes.RAST.CDS.86, Lelliottia_amnigena_S3_bc3__testmultiplegenomes.RAST.CDS.85, Lelliottia_amnigena_S3_bc3__testmultiplegenomes.RAST.CDS.84, Lelliottia_amnigena_S3_bc3__testmultiplegenomes.RAST.CDS.2850, Lelliottia_amnigena_S3_bc3__testmultiplegenomes.RAST.CDS.2849, Lelliottia_amnigena_S3_bc3__testmultiplegenomes.RAST.CDS.4422, Lelliottia_amnigena_S3_bc3__testmultiplegenomes.RAST.CDS.2448, Lelliottia_amnigena_S3_bc3__testmultiplegenomes.RAST.CDS.4418, Lelliottia_amnigena_S3_bc3__testmultiplegenomes.RAST.CDS.4419, Lelliottia_amnigena_S3_bc3__testmultiplegenomes.RAST.CDS.2449, Lelliottia_amnigena_S3_bc3__testmultiplegenomes.RAST.CDS.4063, Lelliottia_amnigena_S3_bc3__testmultiplegenomes.RAST.CDS.2297, Lelliottia_amnigena_S3_bc3__testmultiplegenomes.RAST.CDS.2405, Lelliottia_amnigena_S3_bc3__testmultiplegenomes.RAST.CDS.185, Lelliottia_amnigena_S3_bc3__testmultiplegenomes.RAST.CDS.3835, Lelliottia_amnigena_S3_bc3__testmultiplegenomes.RAST.CDS.186, Lelliottia_amnigena_S3_bc3__testmultiplegenomes.RAST.CDS.1457, Lelliottia_amnigena_S3_bc3__testmultiplegenomes.RAST.CDS.1461, Lelliottia_amnigena_S3_bc3__testmultiplegenomes.RAST.CDS.1462, Lelliottia_amnigena_S3_bc3__testmultiplegenomes.RAST.CDS.1459, Lelliottia_amnigena_S3_bc3__testmultiplegenomes.RAST.CDS.1458, Lelliottia_amnigena_S3_bc3__testmultiplegenomes.RAST.CDS.1460, Lelliottia_amnigena_S3_bc3__testmultiplegenomes.RAST.CDS.78, Lelliottia_amnigena_S3_bc3__testmultiplegenomes.RAST.CDS.4249, Lelliottia_amnigena_S3_bc3__testmultiplegenomes.RAST.CDS.2824, Lelliottia_amnigena_S3_bc3__testmultiplegenomes.RAST.CDS.147, Lelliottia_amnigena_S3_bc3__testmultiplegenomes.RAST.CDS.1017, Lelliottia_amnigena_S3_bc3__testmultiplegenomes.RAST.CDS.1027, Lelliottia_amnigena_S3_bc3__testmultiplegenomes.RAST.CDS.1019, Lelliottia_amnigena_S3_bc3__testmultiplegenomes.RAST.CDS.1020, Lelliottia_amnigena_S3_bc3__testmultiplegenomes.RAST.CDS.1015, Lelliottia_amnigena_S3_bc3__testmultiplegenomes.RAST.CDS.1024, Lelliottia_amnigena_S3_bc3__testmultiplegenomes.RAST.CDS.1025, Lelliottia_amnigena_S3_bc3__testmultiplegenomes.RAST.CDS.1021, Lelliottia_amnigena_S3_bc3__testmultiplegenomes.RAST.CDS.1018, Lelliottia_amnigena_S3_bc3__testmultiplegenomes.RAST.CDS.1023, Lelliottia_amnigena_S3_bc3__testmultiplegenomes.RAST.CDS.1026, Lelliottia_amnigena_S3_bc3__testmultiplegenomes.RAST.CDS.1022, Lelliottia_amnigena_S3_bc3__testmultiplegenomes.RAST.CDS.1016, Lelliottia_amnigena_S3_bc3__testmultiplegenomes.RAST.CDS.388, Lelliottia_amnigena_S3_bc3__testmultiplegenomes.RAST.CDS.97, Lelliottia_amnigena_S3_bc3__testmultiplegenomes.RAST.CDS.389, Lelliottia_amnigena_S3_bc3__testmultiplegenomes.RAST.CDS.96, Lelliottia_amnigena_S3_bc3__testmultiplegenomes.RAST.CDS.390, Lelliottia_amnigena_S3_bc3__testmultiplegenomes.RAST.CDS.95, Lelliottia_amnigena_S3_bc3__testmultiplegenomes.RAST.CDS.94, Lelliottia_amnigena_S3_bc3__testmultiplegenomes.RAST.CDS.387, Lelliottia_amnigena_S3_bc3__testmultiplegenomes.RAST.CDS.98, Lelliottia_amnigena_S3_bc3__testmultiplegenomes.RAST.CDS.396, Lelliottia_amnigena_S3_bc3__testmultiplegenomes.RAST.CDS.398, Lelliottia_amnigena_S3_bc3__testmultiplegenomes.RAST.CDS.2114, Lelliottia_amnigena_S3_bc3__testmultiplegenomes.RAST.CDS.397, Lelliottia_amnigena_S3_bc3__testmultiplegenomes.RAST.CDS.2115, Lelliottia_amnigena_S3_bc3__testmultiplegenomes.RAST.CDS.1185